Pathway: Protein processing in endoplasmic reticulum - Natranaerofaba carboxydovora
KEGG pathway ncd04141
Organism: Natranaerofaba carboxydovora (Prokaryotes > Bacteria > Clostridia > Natranaerofaba)
Genes are placed on KEGG's reference pathway by orthology. The organism may not use every step.
Class: Genetic Information Processing > Folding, sorting and degradation

The endoplasmic reticulum (ER) is a subcellular organelle where proteins are folded with the help of lumenal chaperones. Newly synthesized peptides enter the ER via the sec61 pore and are glycosylated. Correctly folded proteins are packaged into transport vesicles that shuttle them to the Golgi complex. Misfolded proteins are retained within the ER lumen in complex with molecular chaperones. Proteins that are terminally misfolded bind to BiP and are directed toward degradation through the proteasome in a process called ER-associated degradation (ERAD). Accumulation of misfolded proteins in the ER causes ER stress and activates a signaling pathway called the unfolded protein response (UPR). In certain severe situations, however, the protective mechanisms activated by the UPR are not sufficient to restore normal ER function and cells die by apoptosis.

Genes:
htpG (ACONDI_00029): Chaperone protein HtpG [K04079]
ACONDI_02439: putative Hsp20 family chaperone [K13993]
